Organism: Solanum lycopersicum
Source: MapMan bin assignment (MapMan store resource 539)

Genes assigned to this bin (6):
- LOC101252403 (small ribosomal subunit protein eS27z-like)
- Solyc01g008080
- Solyc11g020350
- Solyc01g008090
- Solyc11g020490
- Solyc11g020150

MapMan bin: Protein biosynthesis > ribosome biogenesis > small ribosomal subunit (SSU) > SSU proteome > component eS27
Identifier: 17.1.3.1.29
Parent bin: Protein biosynthesis > ribosome biogenesis > small ribosomal subunit (SSU) > SSU proteome
